# Lipid metabolism > lipid degradation > glycerol metabolism

Organism: Eucalyptus grandis
Source: MapMan bin assignment (PLAZA 5.0)

Lipid metabolism > lipid degradation > glycerol metabolism > glycerol-3-phosphatase (3):
- Eucgr.C02313
- LOC104437387 ((DL)-glycerol-3-phosphatase 2)
- LOC104437389 ((DL)-glycerol-3-phosphatase 1, mitochondrial-like)

Lipid metabolism > lipid degradation > glycerol metabolism > glycerol kinase (2):
- LOC104423193 (glycerol kinase)
- LOC104450588 (glycerol kinase)

Lipid metabolism > lipid degradation > glycerol metabolism > NAD-dependent glycerol-3-phosphate dehydrogenase (2):
- LOC104444743 (glycerol-3-phosphate dehydrogenase [NAD(+)] GPDHC1, cytosolic)
- LOC104454574 (probable glycerol-3-phosphate dehydrogenase [NAD(+)] 1, cytosolic)

Lipid metabolism > lipid degradation > glycerol metabolism > FAD-dependent glycerol-3-phosphate dehydrogenase (1):
LOC104454243

Identifier: 5.7.4
Parent bin: Lipid metabolism > lipid degradation
Child terms with annotated genes: Lipid metabolism > lipid degradation > glycerol metabolism > glycerol-3-phosphatase (3); Lipid metabolism > lipid degradation > glycerol metabolism > glycerol kinase (2); Lipid metabolism > lipid degradation > glycerol metabolism > NAD-dependent glycerol-3-phosphate dehydrogenase (2); Lipid metabolism > lipid degradation > glycerol metabolism > FAD-dependent glycerol-3-phosphate dehydrogenase (1)
